Pathway: Alanine, aspartate and glutamate metabolism - Saccharothrix isguenensis
KEGG pathway sisg00250
Organism: Saccharothrix isguenensis (Prokaryotes > Bacteria > Actinomycetota > Saccharothrix)
Genes are placed on KEGG's reference pathway by orthology. The organism may not use every step.
Only part of this genome's gene assignments is listed here.
Class: Metabolism > Amino acid metabolism

Reactions:
L-Glutamate <=> Ammonia + 2-Oxoglutarate. L-Glutamate + NADP+ + H2O <=> 2-Oxoglutarate + Ammonia + NADPH + H+ (R00248, EC 1.4.1.13, 1.4.1.4). Catalysed by glutamate dehydrogenase (NADP+): gdhA (ACRAKI_20500); glutamate synthase (NADPH) large chain: gltB (ACRAKI_14695), gltB (ACRAKI_28590).
L-Glutamine + 2-Oxoglutarate => L-Glutamate. 2 L-Glutamate + NADP+ <=> L-Glutamine + 2-Oxoglutarate + NADPH + H+ (R00114, EC 1.4.1.13). Catalysed by glutamate synthase (NADPH) large chain: gltB.
L-Glutamine => Ammonia + L-Glutamate. L-Glutamine + H2O <=> L-Glutamate + Ammonia (R00256, EC 3.5.1.2, 6.3.5.5). Catalysed by carbamoyl-phosphate synthase large subunit: carB (ACRAKI_26180); phosphoribosylformylglycinamidine synthase subunit PurQ / glutaminase: purQ (ACRAKI_35190).
L-Glutamine => Carbamoyl phosphate. 2 ATP + L-Glutamine + HCO3- + H2O <=> 2 ADP + Orthophosphate + L-Glutamate + Carbamoyl phosphate (R00575, EC 6.3.5.5). Catalysed by carbamoyl-phosphate synthase large subunit: carB.
L-Glutamine => D-Glucosamine 6-phosphate. L-Glutamine + D-Fructose 6-phosphate <=> L-Glutamate + D-Glucosamine 6-phosphate (R00768, EC 2.6.1.16). Catalysed by glutamine---fructose-6-phosphate transaminase (isomerizing): glmS (ACRAKI_33465).
L-Glutamine => 5-Phosphoribosylamine. 5-Phosphoribosylamine + Diphosphate + L-Glutamate <=> L-Glutamine + 5-Phospho-alpha-D-ribose 1-diphosphate + H2O (R01072, EC 2.4.2.14). Catalysed by amidophosphoribosyltransferase: purF (ACRAKI_35085).
N6-(1,2-Dicarboxyethyl)-AMP => Fumarate. N6-(1,2-Dicarboxyethyl)-AMP <=> Fumarate + AMP (R01083, EC 4.3.2.2). Catalysed by adenylosuccinate lyase: purB (ACRAKI_35240).
